# LRAT
Organism: Homo sapiens
Evidence: text mining, prediction, high-throughput screens or automatic expansion of pathway diagrams; not curated as such by hand
Identifier: O95237
Protein name: Lecithin retinol acyltransferase

Text-mined or predicted regulation:
GATA4 (Transcription factor GATA-4) induces transcription of LRAT [ExTRI; PMID 18652909]
RARB (Retinoic acid receptor beta) induces transcription of LRAT [ExTRI; PMID 18652909]
RARG (Retinoic acid receptor gamma) induces transcription of LRAT [ExTRI; PMID 18652909]
Transcription factors without a cited paper, each regulates transcription of LRAT: CTCF, EGR1, ESR1, FOS, FOXA1, HNF4A, MITF, PRDM14, TFAP2C [PAZAR, DoRothEA confidence D]; SMAD4, SNAPC4 [ReMap, DoRothEA confidence D]

Intercellular roles and location: intracellular, transmembrane, transmembrane predicted